Pathway: Vitamin B6 metabolism - Botrytis cinerea (gray mold)
KEGG pathway bfu00750
Organism: Botrytis cinerea (gray mold) (Eukaryotes > Fungi > Ascomycetes > Leotiomycetes)
Genes are placed on KEGG's reference pathway by orthology. The organism may not use every step.
Class: Metabolism > Metabolism of cofactors and vitamins

Reactions:
2-Oxo-3-hydroxy-4-phosphobutanoate <=> O-Phospho-4-hydroxy-L-threonine. O-Phospho-4-hydroxy-L-threonine + 2-Oxoglutarate <=> 2-Oxo-3-hydroxy-4-phosphobutanoate + L-Glutamate (R05085, EC 2.6.1.52). Catalysed by phosphoserine aminotransferase: Bcser1 (BCIN_16g04730).
Pyridoxine phosphate => Pyridoxal phosphate. Pyridoxine phosphate + Oxygen <=> Hydrogen peroxide + Pyridoxal phosphate (R00278, EC 1.4.3.5). Catalysed by pyridoxamine 5'-phosphate oxidase: Bcpdx3 (BCIN_12g06320), BCIN_12g04540.
D-Ribose 5-phosphate + D-Glyceraldehyde 3-phosphate + L-Glutamine => Pyridoxal phosphate. D-Ribose 5-phosphate + D-Glyceraldehyde 3-phosphate + L-Glutamine <=> Pyridoxal phosphate + L-Glutamate + 3 H2O + Orthophosphate (R10089, EC 4.3.3.6). Catalysed by pyridoxal 5'-phosphate synthase pdxS subunit: BCIN_03g05330; pyridoxal 5'-phosphate synthase pdxT subunit: BCIN_16g02630.
O-Phospho-4-hydroxy-L-threonine => 4-Hydroxy-L-threonine. O-Phospho-4-hydroxy-L-threonine + H2O <=> 4-Hydroxy-L-threonine + Orthophosphate (R05086, EC 4.2.3.1). Catalysed by threonine synthase: Bcthr4 (BCIN_13g05020).
Pyridoxine <=> Pyridoxal. Pyridoxine + NADP+ <=> Pyridoxal + NADPH + H+ (R01708, EC 1.1.1.65). Catalysed by pyridoxine 4-dehydrogenase: BCIN_15g05290, BCIN_11g05080.
Pyridoxal => Pyridoxal phosphate. ATP + Pyridoxal <=> ADP + Pyridoxal phosphate (R00174, EC 2.7.1.35). Catalysed by pyridoxine kinase: BCIN_01g06330.
Pyridoxine <=> Pyridoxal. Pyridoxine + Oxygen <=> Pyridoxal + Hydrogen peroxide (R01711, EC 1.4.3.5). Catalysed by pyridoxamine 5'-phosphate oxidase: Bcpdx3, BCIN_12g04540.
Pyridoxine => Pyridoxine phosphate. ATP + Pyridoxine <=> ADP + Pyridoxine phosphate (R01909, EC 2.7.1.35). Catalysed by pyridoxine kinase: BCIN_01g06330.
Pyridoxamine phosphate => Pyridoxal phosphate. Pyridoxamine phosphate + H2O + Oxygen <=> Pyridoxal phosphate + Ammonia + Hydrogen peroxide (R00277, EC 1.4.3.5). Catalysed by pyridoxamine 5'-phosphate oxidase: Bcpdx3, BCIN_12g04540.
Pyridoxamine <=> Pyridoxal. Pyridoxamine + H2O + Oxygen <=> Pyridoxal + Ammonia + Hydrogen peroxide (R01710, EC 1.4.3.5). Catalysed by pyridoxamine 5'-phosphate oxidase: Bcpdx3, BCIN_12g04540.
Pyridoxamine => Pyridoxamine phosphate. ATP + Pyridoxamine <=> ADP + Pyridoxamine phosphate (R02493, EC 2.7.1.35). Catalysed by pyridoxine kinase: BCIN_01g06330.

Modules complete in this genome:
Pyridoxal phosphate biosynthesis, R5P + glyceraldehyde-3P + glutamine => pyridoxal-P (M00916)
